Galactose metabolism in Pseudomonas fluvialis

Class: Carbohydrate metabolism. Proteins placed by automatic annotation (unreviewed entries).

Member: UDP-glucose 4-epimerase (EC 5.1.3.2). Genes: HNP49_002808 (A0A7X0BW87)
  UDP-alpha-D-glucose = UDP-alpha-D-galactose [RHEA:22168]
